Pyrimidine biosynthesis in Plantibacter sp. PA-3-X8

Genome GCF_003856975.1 (Actinomycetota); 9 of 10 orthologous groups present.

- PyrB, Asparta (COG0540; Hte carbamoyltransferase, catalytic subunit): EAO79_RS13880 (WP_071260160.1, 319 aa)
- AllB, Dihydroorotase (COG0044; EC 3.5.2.3): EAO79_RS13885 (WP_206428239.1, 455 aa)
- PyrD, Dihydroorotate dehydrogenase (COG0167; EC 1.3.5.2): EAO79_RS14490 (WP_124769394.1, 345 aa)
- PyrE, Orotate phosphoribosyltransferase (COG0461; EC 2.4.2.10): EAO79_RS07720 (WP_175116436.1, 182 aa)
- PyrF, Orotidine-5'-phosphate decarboxylase (COG0284; EC 4.1.1.23): EAO79_RS13905 (WP_193555813.1, 281 aa)
- Adk, Adenylate kinase (COG0563; EC 2.7.4.3): EAO79_RS05175 (WP_124768127.1, 177 aa), EAO79_RS09400 (WP_124768820.1, 201 aa)
- PyrH, Uridylate kinase (COG0528; EC 2.7.4.22): EAO79_RS12135 (WP_056006822.1, 237 aa)
- Ndk, Nucleoside diphosphate kinase (COG0105; EC 2.7.4.6): EAO79_RS12535 (WP_079705723.1, 138 aa)
- PyrG, CTP synthase (UTP-ammonia lyase) (COG0504; EC 6.3.4.2): EAO79_RS03200 (WP_124767768.1, 556 aa), EAO79_RS15155 (WP_194718987.1, 564 aa)
Not found in this genome: PyrC (COG0418)
